Photosynthesis > photophosphorylation > chlororespiration > NADH dehydrogenase-like (NDH) complex > lumen subcomplex L > component PnsL4
Dioscorea dumetorum, MapMan bin assignment (PLAZA 5.0)

Identifier: 1.1.8.1.4.4
Parent bin: Photosynthesis > photophosphorylation > chlororespiration > NADH dehydrogenase-like (NDH) complex > lumen subcomplex L

Genes assigned to this bin (2):
- DDU270G0012
- DDU274G0626
